Dolosigranulum pigrum KPL3264
=============================

Carbohydrate-active enzymes of this genome, by CAZy family (locus or protein name [GenBank protein]).
Taxonomy ID: 29394
Lineage: cellular organisms; Bacteria; Bacillati; Bacillota; Bacilli; Lactobacillales; Carnobacteriaceae; Dolosigranulum
Glycoside Hydrolases (GH) in 33 proteins; GlycosylTransferases (GT) in 17 proteins; Carbohydrate Esterases (CE) in 2 proteins; Carbohydrate-Binding Modules (CBM) in 10 proteins

GH1 (3): FE335_08745 (LacG) [QTJ57542.1]; FE335_04185 [QTJ56743.1]; FE335_08385 [QTJ57494.1]
GH2 (1): FE335_04065 [QTJ56721.1]
GH2+GH20+GH20 (1): FE335_07835 [QTJ57390.1]
GH3 (1): FE335_05345 (NagZ) [QTJ56961.1]
GH13 (5): FE335_01470 [QTJ56239.1]; FE335_06475 [QTJ57168.1]; FE335_05930 [QTJ57070.1]; FE335_06160 (TreC) [QTJ57115.1]; FE335_05330 [QTJ56958.1]
GH20 (1): FE335_04365 (fragment) [QTJ56778.1]
GH29 (2): FE335_08405 [QTJ57679.1]; FE335_05340 [QTJ56960.1]
GH31+CBM32 (1): FE335_03440 [QTJ56608.1]
GH32 (1): FE335_00850 [QTJ57609.1]
GH33 (1): FE335_04100 [QTJ56728.1]
GH38 (1): FE335_08390 [QTJ57495.1]
GH73 (1): FE335_00915 [QTJ56140.1]
GH73+CBM50 (1): FE335_07590 [QTJ57346.1]
GH84+CBM32+CBM32+CBM32+GH20+CBM32 (1): FE335_03495 [QTJ56619.1]
GH92 (1): FE335_08395 [QTJ57496.1]
GH101+CBM32 (1): FE335_03500 [QTJ56620.1]
GH112 (1): FE335_07280 (GnpA) [QTJ57291.1]
GH125 (1): FE335_08380 [QTJ57493.1]
GH170 (1): FE335_04140 [QTJ56735.1]
GHnc (1): FE335_09070 [QTJ57685.1]
GT2 (4): FE335_01380 [QTJ56221.1]; FE335_01340 [QTJ56213.1]; FE335_02500 [QTJ56432.1]; FE335_02505 [QTJ56433.1]
GT4 (4): FE335_06445 [QTJ57162.1]; FE335_06435 [QTJ57160.1]; FE335_07905 [QTJ57404.1]; FE335_07525 [QTJ57333.1]
GT5 (1): FE335_01460 (GlgA) [QTJ56237.1]
GT26 (1): FE335_07900 [QTJ57403.1]
GT28 (1): FE335_00180 (MurG) [QTJ56012.1]
GT35 (1): FE335_01465 [QTJ56238.1]
GT51 (3): FE335_01255 [QTJ56196.1]; FE335_00745 [QTJ56112.1]; FE335_02735 [QTJ56473.1]
GT119 (2): FE335_06575 [QTJ57185.1]; FE335_06570 [QTJ57184.1]
CE4 (1): FE335_07780 [QTJ57379.1]
CE9 (1): FE335_07920 (NagA) [QTJ57407.1]
CBM32+GH85 (1): FE335_08805 [QTJ57550.1]
CBM40+GH33 (1): FE335_08790 [QTJ57549.1]
CBM48+GH13 (1): FE335_01445 (GlgB) [QTJ56234.1]
CBM50+CBM50 (2): FE335_02945 [QTJ56514.1]; FE335_02465 [QTJ56425.1]
CBM50+GH73+CBM50+CBM50+CBM50 (1): FE335_01115 [QTJ56170.1]